A KEGG organism pathway
Organism: Mesobacillus jeotgali (Prokaryotes > Bacteria > Bacilli > Mesobacillus)
The steps and any description are KEGG's general ones. This genome's genes are matched to them by orthology.

Reaction sequence 1 (genes listed for only part of it):
1. D-Glucose 1-phosphate => UDP-glucose. UTP + D-Glucose 1-phosphate <=> Diphosphate + UDP-glucose (R00289, EC 2.7.7.9). Catalysed by UTP--glucose-1-phosphate uridylyltransferase: galU (FOF60_19800), galU (FOF60_22130), galU (FOF60_22890).
2. UDP-glucose => Amylose. Reaction R00292. No gene is listed for this step.
3. From the substrate of step 1: D-Glucose 1-phosphate => ADP-glucose. ATP + D-Glucose 1-phosphate <=> Diphosphate + ADP-glucose (R00948, EC 2.7.7.27). Catalysed by glucose-1-phosphate adenylyltransferase: FOF60_19430, FOF60_19435.
4. ADP-glucose => Amylose. ADP-glucose + Amylose <=> ADP + Amylose (R02421, EC 2.4.1.21). Catalysed by starch synthase: glgA (FOF60_19425).
5. Amylose <=> Starch (R02110, EC 2.4.1.18). Catalysed by 1,4-alpha-glucan branching enzyme: glgB (FOF60_19440).

Reaction sequence 2:
1. Starch => D-Glucose 1-phosphate. Starch + Orthophosphate <=> Amylose + D-Glucose 1-phosphate (R02111, EC 2.4.1.1). Catalysed by glycogen phosphorylase: FOF60_19420; pullulanase: pulA (FOF60_18990).
2. D-Glucose 1-phosphate <=> D-Glucose 6-phosphate (R08639, EC 5.4.2.2). Catalysed by phosphoglucomutase: FOF60_05615, FOF60_22805.

Further reactions:
* D-Glucose => D-Glucose 6-phosphate. ATP + D-Glucose <=> ADP + D-Glucose 6-phosphate (R00299, EC 2.7.1.2). Catalysed by glucokinase: FOF60_17105.
* beta-D-Glucose 1-phosphate <=> D-Glucose 6-phosphate (R11310, EC 5.4.2.6). Catalysed by beta-phosphoglucomutase: pgmB (FOF60_23845).
* D-Glucose 6-phosphate <=> D-Fructose 6-phosphate (R00771, EC 5.3.1.9). Catalysed by glucose-6-phosphate isomerase: FOF60_20390.
* alpha,alpha'-Trehalose 6-phosphate => D-Glucose + D-Glucose 6-phosphate. H2O + alpha,alpha'-Trehalose 6-phosphate <=> D-Glucose + D-Glucose 6-phosphate (R00837, EC 3.2.1.93). Catalysed by trehalose-6-phosphate hydrolase: treC (FOF60_07405).
* alpha,alpha-Trehalose => alpha,alpha'-Trehalose 6-phosphate. alpha,alpha-Trehalose + Protein N(pi)-phospho-L-histidine <=> alpha,alpha'-Trehalose 6-phosphate + Protein histidine (R02780, EC 2.7.1.201). Catalysed by trehalose PTS system EIIBC or EIIBCA component: treP (FOF60_07400).
* Cellobiose => D-Glucose. Cellobiose + H2O <=> 2 D-Glucose (R00306, EC 3.2.1.21). Catalysed by beta-glucosidase: FOF60_19675.
* 6-Phospho-beta-D-glucosyl-(1,4)-D-glucose => D-Glucose 6-phosphate + D-Glucose. 6-Phospho-beta-D-glucosyl-(1,4)-D-glucose + H2O <=> D-Glucose + D-Glucose 6-phosphate (R00839, EC 3.2.1.86). Catalysed by 6-phospho-beta-glucosidase: ascB (FOF60_11860).
* Cellodextrin => Cellobiose + D-Glucose. Cellodextrin + (n-2) H2O <=> (n-2) D-Glucose + Cellobiose (R02887, EC 3.2.1.21). Catalysed by beta-glucosidase: FOF60_19675.
* Starch <=> Dextrin + Maltose (R02112, EC 3.2.1.133). Catalysed by cyclomaltodextrinase / maltogenic alpha-amylase / neopullulanase: FOF60_06345.
* Maltose => D-Glucose. Maltose + H2O <=> 2 D-Glucose (R00028, EC 3.2.1.20). Catalysed by alpha-glucosidase: FOF60_23755.
* Maltose => D-Glucose + beta-D-Glucose 1-phosphate. Maltose + Orthophosphate <=> D-Glucose + beta-D-Glucose 1-phosphate (R01555, EC 2.4.1.8). Catalysed by maltose phosphorylase: FOF60_23850.
* Dextrin => D-Glucose. Dextrin + H2O <=> D-Glucose + Dextrin (R01791, EC 3.2.1.10). Catalysed by oligo-1,6-glucosidase: FOF60_13505, FOF60_22730.
* Cyclomaltodextrin => Maltodextrin. Cyclomaltodextrin + H2O <=> Maltodextrin (R03122, EC 3.2.1.54). Catalysed by cyclomaltodextrinase / maltogenic alpha-amylase / neopullulanase: FOF60_06345.
* Maltodextrin => Maltose. Maltodextrin + H2O <=> Maltose (R11262, EC 3.2.1.133). Catalysed by cyclomaltodextrinase / maltogenic alpha-amylase / neopullulanase: FOF60_06345.
* Sucrose => D-Glucose + D-Fructose. Sucrose + H2O <=> D-Fructose + D-Glucose (R00801, EC 3.2.1.10, 3.2.1.20, 3.2.1.26). Catalysed by oligo-1,6-glucosidase: FOF60_13505, FOF60_22730; alpha-glucosidase: FOF60_23755; beta-fructofuranosidase: FOF60_03360.
* D-Fructose => D-Fructose 6-phosphate. ATP + D-Fructose <=> ADP + D-Fructose 6-phosphate (R00760, EC 2.7.1.4). Catalysed by fructokinase: FOF60_03365, FOF60_22725.
* Sucrose => Sucrose 6-phosphate. Sucrose + Protein N(pi)-phospho-L-histidine <=> Sucrose 6-phosphate + Protein histidine (R00811, EC 2.7.1.211). Catalysed by sucrose PTS system EIIBCA or EIIBC component: FOF60_03355.
* Sucrose 6-phosphate => D-Fructose + D-Glucose 6-phosphate. Sucrose 6-phosphate + H2O <=> D-Fructose + D-Glucose 6-phosphate (R03921, EC 3.2.1.26). Catalysed by beta-fructofuranosidase: FOF60_03360.
* Isomaltose => D-Glucose. Isomaltose + H2O <=> alpha-D-Glucose + D-Glucose (R01718, EC 3.2.1.10). Catalysed by oligo-1,6-glucosidase: FOF60_13505, FOF60_22730.
* beta-D-Glucoside => D-Glucose. beta-D-Glucoside + H2O <=> D-Glucose + ROH (R03527, EC 3.2.1.21). Catalysed by beta-glucosidase: FOF60_19675.

This pathway is Starch and sucrose metabolism - Mesobacillus jeotgali.
KEGG pathway mjo00500
Class: Metabolism > Carbohydrate metabolism

Modules complete in this genome:
* Glycogen biosynthesis, glucose-1P => glycogen/starch (M00854)
